miR-34-5p/449-5p (seed GGCAGUG)
Rattus norvegicus, TargetScanHuman 8.0

Members: rno-miR-34a-5p UGGCAGUGUCUUAGCUGGUUGU; rno-miR-34b-5p AGGCAGUGUAAUUAGCUGAUUGU; rno-miR-34c-5p AGGCAGUGUAGUUAGCUGAUUGC; rno-miR-449a-5p UGGCAGUGUAUUGUUAGCUGGU; rno-miR-449c-5p AGGCAGUGCAUUGCUAGCUGG

Method: default predictions from seed matches in 3' UTRs; a lower score predicts stronger repression; sites lie in this species' sequence aligned to the human 3' UTR, and genes are matched by the human symbol

Cumulative weighted context++ score -0.4 or lower (173):
Cbfa2t3, Ctnnd2, Nos1ap, Slc23a3, Map3k7cl, Snx15, Limd2, Tpd52, Ccne2, Celf3, Pip5k1a, Rab43, Onecut2, Ppm1l, Tmem109, Csnk1g1, Atg4b, Tmem97, Usf1, Brinp1, Calcr, Cuedc1, Ubp1, Cplx2, Gpr26,
Ucn2, Hnrnpa1, Zdhhc23, Mdm4, Ttc19, Arhgap26, Dixdc1, Eml5, Lyst, Grin2b, Dab2ip, Areg, ARHGAP19-SLIT1, Sp2, Gabra3, Gmfb, Osgin2, Jade2, Arhgap1, E2f5, Isy1, KIAA1045, Tmed8, Tbck, Fam76a,
Sack1h, Hcn3, Tmub2, Mras, AREGB, Rnf152, Mpp2, Fam167a, Pnoc, Palm2akap2, Nrxn2, Foxp1, Strn3, Notch1, Inpp5k, Pea15, Adam10, Elmod1, Bmp3, Tent5a, Pkia, Lman1, Trank1, Vat1, Snx12,
Slc35g2, Syt1, Ca7, Rtn4rl1, Ago4, Ctdsp2, Itk, E2f3, Nrip3, Pdgfra, Mycn, Prrg3, Nudt16l1, Satb2, Slc27a4, Nav1, Evi5l, Casp2, Fat4, Sgsm2, Ap1s2, Lin54, Vamp2, Metap1, Pacs1,
C11orf49, Sgpp1, C3orf70, Sidt2, Gnao1, Ntn1, Crtc1, Cntnap2, Mta2, Zcchc17, Coro1c, C8orf58, Cops7b, Fut8, Erc1, Zdhhc16, Vwa5b2, Fgd6, Sfmbt2, Tmem200b, Nceh1, Nectin1, Sbk1, Ralgps2, Scn2b,
Axl, Lgr4, Shisa7, Pofut4, Dll1, Capn5, Dpysl4, Rps6kl1, Rragc, Cntn2, Cant1, ZNF281, Zfp282, Asic2, Pla2g15, Ado, Htr2c, Zic5, Flot2, Serpinf2, Ralgds, Zdhhc17, Itsn1, Klf4, Aff4,
Lzts3, Paox, Ddx17, Sidt1, LINC00998, Smim15, Sec22a, Acbd3, Numbl, Bnc2, Slc44a2, Lef1, Fut9, Foxn2, Neto1, Slc30a3, Grem2, Gmnc, Fblim1, Nav3, Met, Ergic1, Dgkz

Score from -0.4 to -0.2 (225):
Pgf, Ccnd1, Rgs17, Oxsr1, Spry3, Fndc8, Sema5b, Hk1, Rdh11, Camsap1, Ank3, Slc25a23, Ptprm, Gigyf1, Ppp4r2, Cers6, Abtb3, Pomgnt1, Grm7, Yy1, Rttn, Kcnk3, Gas1, C15orf53, Podxl,
Sprn, Shank3, Ina, Otud7a, Spcs2, Marchf8, Kcnh7, Hycc2, Mcidas, B4galt2, Pou2f1, Capn6, Myrip, Add2, Chd1, Slc6a1, Septin3, Tspan18, Ppp6c, B3gat1, Mtmr14, Pan3, Mllt3, Aph1a, Pgm1,
Kctd16, Tmcc3, Hsd17b8, Lman2l, Rap1gds1, Plekhh2, Cep170b, Tnrc18, Zmym4, Mgat5b, Chl1, Sptbn2, Plod1, Prkacb, Frk, Parp8, Hdac1, Fbxo10, Pgrmc2, Esrra, Dmac2l, Dcx, Zc3h4, Kitlg, Ptpn4,
Mtus1, Rab21, Rai14, Ap1b1, Atxn7, Lgi1, Usp54, Taf5, Asb1, Rps6ka4, Foxg1, Mctp1, Gpr158, Ldlrad2, Snx30, Frmd4a, Ankrd52, Evx2, Zfp641, Gpr85, Myo1c, Unc13c, Scn1a, Srpra, KIAA1024,
Amer1, Cacnb3, Ghdc, Gatad2b, Pogz, Prox1, Arid4a, Ranbp10, Uhrf2, Ank2, Glra3, Jmjd1c, Ccdc88a, Tmem184b, Wscd2, KIAA0100, Cacnb1, Cdc25a, Slc25a27, Atg9a, Slco3a1, Golph3l, Sipa1, Cntnap1, Rarb,
Hecw2, Chmp7, Parm1, Igfbp3, Surf4, Klf7, Wasf1, Foxn3, Mideas, Mapt, Cpeb2, Dcp1a, Hnf4g, Ikzf1, Fbxo30, Spry1, Tm9sf3, Ern1, Brpf3, Purb, Mindy2, Pou3f3, Inhbb, Npnt, Ascl1,
Daam1, Trarg1, Sema4f, Rock1, Ormdl3, Ndst1, Tert, Pax5, Map1a, Ppp2r3a, Mcfd2, Ube2g1, Gpr22, Csf1r, Tom1, Adgrg2, ZNF275, Alcam, Bcl2, Mpped2, Ctrc, Lonrf3, Acsl1, Per2, Map2k1,
Six3, Stac2, Stx17, Rnf44, Lcmt2, Ppargc1b, Abhd4, Tmod2, Stx1a, Rtf1, Lhx2, Lhx9, Nr4a2, Ndrg4, Crhr1, Kcnd3, Gnai2, Tox, Gnaq, Pdk2, Nup35, Acsl4, C1ql3, Ppp1r11, Arhgap39,
Svop, Prpf38b, Rras2, Shoc2, Tgif2, Jag1, Sema4b, Ppt2, Prkd1, Sdhc, Ttpal, Dnajc16, Camk4, Lmbr1l, Ltbp2, Tanc2, ZNF207, Agap2, Itch, Adipor2, Sema4c, Cnot6l, Actr1a, Slc2a13, Ret

Score weaker than -0.2, or not scored (183):
Clock, Smtnl2, Med29, Cnot6, Slc2a4rg, Kmt2d, Rab11fip4, Wdr37, Cacna1e, Xylt1, Ap5m1, Jph3, Usp24, Tob2, Ptchd1, Tm7sf3, Synj1, Pgap4, Phf19, Cdh4, Seh1l, KIAA1217, Pde3a, Gfra1, Fndc3b,
DNAH17-AS1, Pip4p2, Gab1, Tbc1d30, Tbc1d25, Armc7, Rhov, Slc6a17, Rims3, Gdap1l1, Mgat4a, Bcl11b, Grhpr, Adgrl1, C9orf114, Nono, Rora, Glce, Adam22, Dmxl1, Tfdp2, St8sia3, C14orf28, Tmem216, Asphd2,
Zfp644, Ldha, Zer1, Naa50, Nsd1, Elovl6, Plekhg3, Ralgps1, Adcy5, Maz, Ppfia1, Mrpl52, Tmem164, Loxl3, Gpr12, Arid4b, Wnt1, Slc12a2, Foxj2, Fbxo41, Hspa1b, Slc8a1, Wac, Tbl1xr1, Tmem134,
Nek9, Sox12, Castor2, Septin7, Slc7a2, Baz2a, Zfp579, Pitpnc1, Zbtb20, Ctnnd1, Serpine1, Fahd2a, Aldoa, Thtpa, Shkbp1, Eea1, Msl2, Uck2, Dbnl, Sec16a, Pcdh1, Peg10, Abr, Frmd5, Satb1,
Anp32b, Smc6, ARPC4-TTLL3, Lyplal1, Plcg1, Sar1a, Ric8b, Trim41, Mapk1, Atp2b4, C1h6orf120, Gabra4, Scml2, Dgkh, Grhl2, Gabrb1, Socs4, Spen, Syvn1, Tmem255a, Rras, Col12a1, C6orf106, Rfx3, Acot11,
Lhfpl4, Zfp423, Tnrc6b, Rnf213, Cacna2d2, Rgs7bp, Magi2, Sox4, Xpo5, Rwdd1, C15orf39, Zfhx4, Hnf4a, Neurod2, Wdr91, Myo18a, Ankfy1, Crebrf, Iqgap3, G6pc3, Rragd, Ppp1r16b, Tcf12, Usp31, Erp44,
Klhdc8a, Atoh1, Cacng2, Clcn3, Atxn7l3, Cntd1, Fndc3a, Hook3, Reln, Pitpnm2, Nsmce4a, Trpm3, Bmpr2, Zfp593, Spred1, Bcl9l, Pkp4, Ahsa2, C2orf49, Ptprd, C5orf51, Ahcyl2, Psd3, Ythdc1, Cdc40,
Adat2, Pdcd4, Grid1, Nfe2l1, Ubn2, Stat6, Epn2, Tmem231
